A KEGG organism pathway
Organism: Roseovarius mucosus (Prokaryotes > Bacteria > Alphaproteobacteria > Roseovarius)
The steps and any description are KEGG's general ones. This genome's genes are matched to them by orthology.
Only part of this genome's gene assignments is listed here.

Reactions
* 1-Hydroxymethylnaphthalene => 1-Naphthaldehyde. 1-Hydroxymethylnaphthalene + NAD+ <=> 1-Naphthaldehyde + NADH + H+ (R06917, EC 1.1.1.1). Catalysed by S-(hydroxymethyl)glutathione dehydrogenase / alcohol dehydrogenase: flhA (ROSMUCSMR3_01467), flhA (ROSMUCSMR3_02350).
* (2-Naphthyl)methanol => 2-Naphthaldehyde. (2-Naphthyl)methanol + NAD+ <=> 2-Naphthaldehyde + NADH + H+ (R06927, EC 1.1.1.1). Catalysed by S-(hydroxymethyl)glutathione dehydrogenase / alcohol dehydrogenase: flhA.

This pathway is Naphthalene degradation - Roseovarius mucosus.
KEGG pathway rmm00626
Class: Metabolism > Xenobiotics biodegradation and metabolism
